One subsystem of AGORA2 Lachnospiraceae nov ERR171283, a genome-scale metabolic model of Lachnospiraceae nov ERR171283, version 2.01: 3 reactions and 3 genes.
Reactions are grouped by the subsystem they have in other AGORA2 strains.

reaction | equation | compartment | EC | gene rule | PMID
Aminobutyraldehyde Dehydrogenase | 4-Aminobutanal + H2O + NAD+ → 4-Aminobutanoate + 2 H+ + NADH | cytoplasm | 1.2.1.-, 1.2.1.19, 1.2.1.3 | ERR171283.contigs.RAST.CDS.1941 or ERR171283.contigs.RAST.CDS.891 or ERR171283.contigs.RAST.CDS.2929 | -
4-Aminobutyraldehyde:nad[c]+ oxidoreductase | 4-Aminobutanal + H2O + NADP+ ⇌ 4-Aminobutanoate + 2 H+ + NADPH | cytoplasm | 1.2.1.3 | ERR171283.contigs.RAST.CDS.2929 or ERR171283.contigs.RAST.CDS.891 or ERR171283.contigs.RAST.CDS.1941 | -
Beta-Aminopropion Aldehyde:NAD+ Oxidoreductase | beta-Aminopropion aldehyde + H2O + NAD+ → beta-alanine + 2 H+ + NADH | cytoplasm | - | ERR171283.contigs.RAST.CDS.891 or ERR171283.contigs.RAST.CDS.1941 or ERR171283.contigs.RAST.CDS.2929 | -

Subsystem: Beta-alanine metabolism